Organism: Petunia axillaris
Source: MapMan bin assignment (PLAZA 5.0)

Genes assigned to this bin (2):
- Peaxi162Scf00006g00717
- Peaxi162Scf00232g00036

MapMan bin: RNA processing > RNA surveillance > mRNA deadenylation-dependent decay > mRNA decapping complex > scaffold component VCS
Identifier: 16.4.2.2.4
Parent bin: RNA processing > RNA surveillance > mRNA deadenylation-dependent decay > mRNA decapping complex
